L-lysine degradation via saccharopine pathway in Motiliproteus coralliicola

Class: Amino-acid degradation. Proteins placed by automatic annotation (unreviewed entries).

Sub-pathway: glutaryl-CoA from L-lysine
Step 6 of 6: dihydrolipoyllysine-residue succinyltransferase (EC 2.3.1.61). Genes: DV711_02660 (A0A369WQY2)
  N(6)-[(R)-dihydrolipoyl]-L-lysyl-[protein] + succinyl-CoA = N(6)-[(R)-S(8)-succinyldihydrolipoyl]-L-lysyl-[protein] + CoA [RHEA:15213]
